Benzoate degradation in unclassified Sutterellaceae (metagenomic species pangenome msp_1728)
Subsystem of Gut microbiome atlas model msp_1728, a genome-scale metabolic model of unclassified Sutterellaceae (metagenomic species pangenome msp_1728). It holds 5 reactions.
The model file names no subsystems; reactions are grouped by the subsystem or pathway that their identifiers have in BiGG, VMH, KEGG or MetaCyc, so a group may be only a fragment of its pathway.

1. 2-hydroxymuconic semi-aldehyde, EC 3.7.1.9
   H2O + 2-Hydroxymuconic semialdehyde → Formate + H+ + Oxopent-4-enoate  (cytosol)

2. Glutaconyl-1-CoA carboxy-lyase, EC 4.1.1.70
   H+ + Glutaconyl-1-CoA → CO2 + Crotonyl-CoA  (cytosol)

3. 2-Carboxy-2,5-dihydro-5-oxofuran-2-acetate lyase (decyclizing), EC 5.5.1.2
   4-Carboxymuconolactone ⇌ H+ + 3-Carboxy-cis,cis-muconate  (cytosol)

4. 4-Carboxymuconolactone carboxy-lyase, EC 4.1.1.44
   H+ + 4-Carboxymuconolactone ⇌ CO2 + 3-oxoadipate-enol-lactone  (cytosol)

5. 4-Carboxymethylbut-3-en-4-olide enol-lactonohydrolase, EC 3.1.1.24
   H2O + 3-oxoadipate-enol-lactone → H+ + 3-Oxoadipate  (cytosol)